Organism: Gynuella sunshinyii YC6258. Proteins placed by automatic annotation (unreviewed entries).

Sub-pathway: glutaryl-CoA from L-lysine
Step 6 of 6: dihydrolipoyllysine-residue succinyltransferase (EC 2.3.1.61). Genes: YC6258_03335 (A0A0C5VM34)
  N(6)-[(R)-dihydrolipoyl]-L-lysyl-[protein] + succinyl-CoA = N(6)-[(R)-S(8)-succinyldihydrolipoyl]-L-lysyl-[protein] + CoA [RHEA:15213]

Pathway: L-lysine degradation via saccharopine pathway (amino-acid degradation) in Gynuella sunshinyii YC6258.
